Organism: Alternaria atra. Proteins placed by automatic annotation (unreviewed entries).

Sub-pathway: FMN from riboflavin (ATP route)
Step 1 of 1: riboflavin kinase (EC 2.7.1.26). Genes: ALTATR162_LOCUS683 (A0A8J2HUI0)
  riboflavin + ATP = FMN + ADP + H(+) [RHEA:14357]

Pathway: FMN biosynthesis (cofactor biosynthesis) in Alternaria atra.
